Alanine, aspartate and glutamate metabolism - Castor canadensis (American beaver)
KEGG pathway ccan00250
Organism: Castor canadensis (American beaver) (Eukaryotes > Animals > Mammals > Rodents)
The steps and any description are KEGG's general ones. This genome's genes are matched to them by orthology.
Class: Metabolism > Amino acid metabolism

[GABA (gamma-Aminobutyrate) shunt (module M00027, complete in this genome)]
(1) L-Glutamate => 4-Aminobutanoate. L-Glutamate <=> 4-Aminobutanoate + CO2 (R00261, EC 4.1.1.15). Catalysed by glutamate decarboxylase: Gad1 (109696721), Gad2 (109703267).
(2) 4-Aminobutanoate <=> Succinate semialdehyde. 4-Aminobutanoate + 2-Oxoglutarate <=> Succinate semialdehyde + L-Glutamate (R01648, EC 2.6.1.19). Catalysed by 4-aminobutyrate aminotransferase / (S)-3-amino-2-methylpropionate transaminase: Abat (109695875).
(3) Succinate semialdehyde => Succinate. Succinate semialdehyde + NAD+ + H2O <=> Succinate + NADH + H+ (R00713, EC 1.2.1.24). Catalysed by succinate-semialdehyde dehydrogenase: Aldh5a1 (109688344), 109688360.

[Further reactions]
* L-Glutamate <=> Ammonia + 2-Oxoglutarate. L-Glutamate + NAD+ + H2O <=> 2-Oxoglutarate + Ammonia + NADH + H+ (R00243, EC 1.4.1.3). Catalysed by glutamate dehydrogenase (NAD(P)+): Glud1 (109684773).
* L-Glutamate <=> Ammonia + 2-Oxoglutarate. L-Glutamate + NADP+ + H2O <=> 2-Oxoglutarate + Ammonia + NADPH + H+ (R00248, EC 1.4.1.3). Catalysed by glutamate dehydrogenase (NAD(P)+): Glud1.
* L-Glutamate => L-Glutamine. ATP + L-Glutamate + Ammonia <=> ADP + Orthophosphate + L-Glutamine (R00253, EC 6.3.1.2). Catalysed by glutamine synthetase: Glul (109699371).
* L-Glutamine => Ammonia + L-Glutamate. L-Glutamine + H2O <=> L-Glutamate + Ammonia (R00256, EC 3.5.1.2, 6.3.5.5). Catalysed by glutaminase: Gls (109682737), Gls2 (109686119); carbamoyl-phosphate synthase / aspartate carbamoyltransferase / dihydroorotase: Cad (109679699).
* Ammonia => Carbamoyl phosphate. 2 ATP + Ammonia + CO2 + H2O <=> 2 ADP + Orthophosphate + Carbamoyl phosphate (R00149, EC 6.3.4.16). Catalysed by carbamoyl-phosphate synthase (ammonia): Cps1 (109699651).
* L-Glutamine => Carbamoyl phosphate. 2 ATP + L-Glutamine + HCO3- + H2O <=> 2 ADP + Orthophosphate + L-Glutamate + Carbamoyl phosphate (R00575, EC 6.3.5.5). Catalysed by carbamoyl-phosphate synthase / aspartate carbamoyltransferase / dihydroorotase: Cad.
* 2-Oxoglutaramate => 2-Oxoglutarate. 2-Oxoglutaramate + H2O <=> 2-Oxoglutarate + Ammonia (R00269, EC 3.5.1.3). Catalysed by omega-amidase: Nit2 (109676444).
* L-Glutamine => D-Glucosamine 6-phosphate. L-Glutamine + D-Fructose 6-phosphate <=> L-Glutamate + D-Glucosamine 6-phosphate (R00768, EC 2.6.1.16). Catalysed by glutamine---fructose-6-phosphate transaminase (isomerizing): Gfpt2 (109686726), Gfpt1 (109695091).
* L-Glutamine => 5-Phosphoribosylamine. 5-Phosphoribosylamine + Diphosphate + L-Glutamate <=> L-Glutamine + 5-Phospho-alpha-D-ribose 1-diphosphate + H2O (R01072, EC 2.4.2.14). Catalysed by amidophosphoribosyltransferase: Ppat (109697889).
* (S)-1-Pyrroline-5-carboxylate <=> L-Glutamate. (S)-1-Pyrroline-5-carboxylate + NAD+ + 2 H2O <=> L-Glutamate + NADH + H+ (R00707, EC 1.2.1.88). Catalysed by 1-pyrroline-5-carboxylate dehydrogenase: Aldh4a1 (109686242).
* (S)-1-Pyrroline-5-carboxylate <=> L-Glutamate. (S)-1-Pyrroline-5-carboxylate + NADP+ + 2 H2O <=> L-Glutamate + NADPH + H+ (R00708, EC 1.2.1.88). Catalysed by 1-pyrroline-5-carboxylate dehydrogenase: Aldh4a1.
* Citrate => beta-Citryl-L-glutamate. ATP + Citrate + L-Glutamate <=> ADP + Orthophosphate + beta-Citryl-L-glutamate (R10677, EC 6.3.1.17). Catalysed by beta-citrylglutamate/N-acetylaspartylglutamate synthase: Rimklb (109697724).
* L-Alanine <=> Pyruvate. L-Alanine + 2-Oxoglutarate <=> Pyruvate + L-Glutamate (R00258, EC 2.6.1.2). Catalysed by alanine transaminase: Gpt (109691162), Gpt2 (109696657).
* L-Alanine => Pyruvate. L-Alanine + Glyoxylate <=> Pyruvate + Glycine (R00369, EC 2.6.1.44). Catalysed by alanine-glyoxylate transaminase / (R)-3-amino-2-methylpropionate-pyruvate transaminase: Agxt2 (109690881); alanine-glyoxylate transaminase / serine-glyoxylate transaminase / serine-pyruvate transaminase: Agxt (109698707).
* 2-Oxosuccinamate => Oxaloacetate. 2-Oxosuccinamate + H2O <=> Oxaloacetate + Ammonia (R00348, EC 3.5.1.3). Catalysed by omega-amidase: Nit2.
* L-Aspartate <=> Oxaloacetate. L-Aspartate + 2-Oxoglutarate <=> Oxaloacetate + L-Glutamate (R00355, EC 2.6.1.1). Catalysed by aspartate aminotransferase, cytoplasmic: Got1l1 (109675222), Got1 (109697528); aspartate aminotransferase, mitochondrial: Got2 (109692230).
* L-Aspartate => Oxaloacetate. L-Aspartate + H2O + Oxygen <=> Oxaloacetate + Ammonia + Hydrogen peroxide (R00357, EC 1.4.3.2). Catalysed by L-amino-acid oxidase: 109678621, Il4i1 (109683916), 109685329.
* D-Aspartate => Oxaloacetate. D-Aspartate + H2O + Oxygen <=> Oxaloacetate + Ammonia + Hydrogen peroxide (R00359, EC 1.4.3.1). Catalysed by D-aspartate oxidase: Ddo (109694784).
* L-Asparagine => L-Aspartate. L-Asparagine + H2O <=> L-Aspartate + Ammonia (R00485, EC 3.5.1.1). Catalysed by L-asparaginase / beta-aspartyl-peptidase: Asrgl1 (109696240).
* L-Aspartate => N-Acetyl-L-aspartate. Acetyl-CoA + L-Aspartate <=> CoA + N-Acetyl-L-aspartate (R00487, EC 2.3.1.17). Catalysed by aspartate N-acetyltransferase: Aspnat (109695013).
* N-Acetyl-L-aspartate => L-Aspartate. N-Acetyl-L-aspartate + H2O <=> Acetate + L-Aspartate (R00488, EC 3.5.1.15). Catalysed by aspartoacylase: Aspa (109694459).
* L-Aspartate <=> L-Asparagine. ATP + L-Aspartate + L-Glutamine + H2O <=> AMP + Diphosphate + L-Asparagine + L-Glutamate (R00578, EC 6.3.5.4). Catalysed by asparagine synthase (glutamine-hydrolysing): Asns (109679898).
* L-Aspartate => N6-(1,2-Dicarboxyethyl)-AMP. GTP + IMP + L-Aspartate <=> GDP + Orthophosphate + N6-(1,2-Dicarboxyethyl)-AMP (R01135, EC 6.3.4.4). Catalysed by adenylosuccinate synthase: Adss1 (109691809), Adss2 (109700206).
* L-Aspartate => N-Carbamoyl-L-aspartate. Carbamoyl phosphate + L-Aspartate <=> Orthophosphate + N-Carbamoyl-L-aspartate (R01397, EC 2.1.3.2). Catalysed by carbamoyl-phosphate synthase / aspartate carbamoyltransferase / dihydroorotase: Cad.
* L-Aspartate => N-(L-Arginino)succinate. ATP + L-Citrulline + L-Aspartate <=> AMP + Diphosphate + N-(L-Arginino)succinate (R01954, EC 6.3.4.5). Catalysed by argininosuccinate synthase: Ass1 (109700189).
* N-(L-Arginino)succinate => Fumarate. N-(L-Arginino)succinate <=> Fumarate + L-Arginine (R01086, EC 4.3.2.1). Catalysed by argininosuccinate lyase: Asl (109688827).
* N-Acetyl-L-aspartate => N-Acetylaspartylglutamate. ATP + N-Acetyl-L-aspartate + L-Glutamate <=> ADP + Orthophosphate + N-Acetylaspartylglutamate (R10678, EC 6.3.2.41, 6.3.2.42). Catalysed by beta-citrylglutamate/N-acetylaspartylglutamate synthase: Rimklb; N-acetylaspartylglutamate/N-acetylaspartylglutamylglutamate synthase: Rimkla (109702396).
* N-Acetylaspartylglutamate => N-Acetyl-L-aspartate. N-Acetylaspartylglutamate + H2O <=> N-Acetyl-L-aspartate + L-Glutamate (R10687, EC 3.4.17.21). Catalysed by glutamate carboxypeptidase II (folate hydrolase 1): Folh1 (109696834).
* N-Acetylaspartylglutamate => N-Acetylaspartylglutamylglutamate. ATP + N-Acetylaspartylglutamate + L-Glutamate <=> ADP + Orthophosphate + N-Acetylaspartylglutamylglutamate (R10693, EC 6.3.2.42). Catalysed by N-acetylaspartylglutamate/N-acetylaspartylglutamylglutamate synthase: Rimkla.
* N-Acetylaspartylglutamylglutamate => N-Acetylaspartylglutamate. N-Acetylaspartylglutamylglutamate + H2O <=> N-Acetylaspartylglutamate + L-Glutamate (R10688, EC 3.4.17.21). Catalysed by glutamate carboxypeptidase II (folate hydrolase 1): Folh1.

[Modules complete in this genome]
* GABA (gamma-Aminobutyrate) shunt (M00027)
